Organism: Rattus norvegicus (translated from human by orthology)

Regulation collected from pathway and interaction resources:
A6IW61 activates [this gene product] [SIGNOR; PMID 20686657]
Mapk1 acts on [this gene product] [SIGNOR, iPTMnet; PMID 22028470]
Signalling regulators without a cited paper, each activates [this gene product]: Cdk5 [Wang]
A0A0G2JSI8 regulates transcription of [this gene product] [HTRIdb; PMID 20610535]
E2f4 regulates transcription of [this gene product] [HTRIdb; PMID 17531812]
Binding partners, no direction known: A0A8I5ZL88 [Lit-BM-17, SPIKE; PMID 16713569]; Atn1 [HPRD, SPIKE; PMID 16713569]; Atxn1 [HPRD, HuRI, IntAct, Lit-BM-17, SPIKE; PMID 16713569, 23275563, 25416956]; Boll [HuRI, IntAct; PMID 25416956, 31515488]; Dazap2 [HINT, HPRD, HuRI, IntAct, SPIKE; PMID 33961781, 16189514, 25416956, 32296183, 16713569]; Dmrtb1 [HINT, HPRD, SPIKE; PMID 30217970, 34133714, 16189514, 16713569]; Esr2 [HPRD, SPIKE; PMID 11875103]; Hnrnpf [HuRI, IntAct; PMID 22365833, 25416956]; Pcbp1 [HINT, HuRI; PMID 30217970]; Qki [HINT, HPRD, IntAct, Lit-BM-17, SPIKE; PMID 30217970, 33961781, 34133714, 16713569, 22365833, 26186194]; Rbpms [HINT, HPRD, HuRI, SPIKE; PMID 30217970, 33961781, 34133714, 16189514, 16713569]; Rbpms2 [HINT, HuRI, IntAct; PMID 33961781, 32296183]; Rere [HPRD, SPIKE; PMID 16713569]; Rhoxf9 [HPRD, HuRI, SPIKE; PMID 16189514]; Rhoxf9l1 [HPRD, HuRI, SPIKE; PMID 16189514]; Tollip [SPIKE; PMID 20936779]

Target: Rbfox2
Identifier: A0A8I5ZU26